One subsystem of AGORA2 Bacillus halotolerans RRC 101, a genome-scale metabolic model of Bacillus halotolerans RRC 101, version 2.01: 13 reactions and 25 genes.

- 5-amino-1-(5-phospho-D-ribosyl)imidazole + H2O -> 4-Amino-5-hydroxymethyl-2-methylpyrimidine + glycolaldehyde + 0.5 O2 + phosphate in the cytosol. 4-amino-5-hydroxymethyl-2-methylpyrimidine synthetase, encoded by L236_RS0103960.
- 4-Amino-5-hydroxymethyl-2-methylpyrimidine + ATP -> 4-Amino-2-methyl-5-phosphomethylpyrimidine + ADP + H+ in the cytosol. hydroxymethylpyrimidine kinase (ATP) (EC 2.7.1.49), encoded by L236_RS0105505.
- 4-Amino-2-methyl-5-phosphomethylpyrimidine + ATP -> 2-Methyl-4-amino-5-hydroxymethylpyrimidine diphosphate + ADP in the cytosol. phosphomethylpyrimidine kinase (EC 2.7.4.7), encoded by L236_RS0105505.
- 2-Methyl-4-amino-5-hydroxymethylpyrimidine diphosphate + 4-Methyl-5-(2-phosphoethyl)-thiazole + H+ -> Diphosphate + Thiamin monophosphate in the cytosol. thiamine-phosphate diphosphorylase (EC 2.5.1.3), encoded by L236_RS0119455.
- ATP + Thiamin monophosphate -> ADP + Thiamine diphosphate in the cytosol. thiamine-phosphate kinase (EC 2.7.4.16), encoded by WP_024120403.1 or L236_RS0102300.
- 5-amino-1-(5-phospho-D-ribosyl)imidazole + H2O + NAD+ -> 4-Amino-2-methyl-5-phosphomethylpyrimidine + 2 Formate + 3 H+ + NADH in the cytosol. 4-amino-2-methyl-5-phosphomethylpyrimidine synthetase, no gene assigned.
- Glycine + O2 -> Hydrogen peroxide + Iminoglycine in the cytosol. Glycine oxidase (EC 1.4.3.19), encoded by L236_RS0105485 or WP_024120936.1.
- Glycine + H2O + O2 -> glyoxylate + Hydrogen peroxide + Ammonium in the cytosol. Glycine oxidase (EC 1.4.3.19, 1.4.3.3), encoded by L236_RS0105485 or WP_024120936.1.
- ATP + L-cysteine + 1-deoxy-D-xylulose 5-phosphate + L-tyrosine -> 4-Hydroxy-benzyl alcohol + 4-Methyl-5-(2-phosphoethyl)-thiazole + L-alanine + AMP + CO2 + H2O + H+ + Diphosphate in the cytosol. thiazole phosphate synthesis, encoded by (WP_024122766.1 or L236_RS0113645 or WP_024122345.1 or WP_024122312.1 or L236_RS0113840 or L236_RS0100530) and L236_RS0105495 and L236_RS0105490 and unknown genes and L236_RS0105500.
- ATP + Thiamin -> AMP + H+ + Thiamine diphosphate in the cytosol. Thiamin Pyrophosphokinase (Ec 2.7.6.2), encoded by L236_RS0107960.
- ATP + Thiamin -> ADP + H+ + Thiamin monophosphate in the cytosol. thiamine kinase (EC 2.7.1.89), encoded by WP_024123447.1.
- H2O + Thiamin -> 4-Amino-5-hydroxymethyl-2-methylpyrimidine + 4-Methyl-5-(2-hydroxyethyl)-thiazole + H+ in the cytosol. thiaminase (EC 3.5.99.2), encoded by L236_RS0105475 or (WP_024120074.1 or L236_RS0100365 or L236_RS0117670 or WP_024122991.1).
- 4-Methyl-5-(2-hydroxyethyl)-thiazole + ATP -> 4-Methyl-5-(2-phosphoethyl)-thiazole + ADP + H+ in the cytosol. hydroxyethylthiazole kinase (EC 2.7.1.50), encoded by WP_024123305.1 or L236_RS0119460.

Genes: L236_RS0103960, L236_RS0105485, WP_024120936.1, WP_024123305.1, L236_RS0119460, L236_RS0105505, WP_024122766.1, L236_RS0113645, WP_024122345.1, WP_024122312.1, L236_RS0113840, L236_RS0100530, L236_RS0105495, L236_RS0105490, L236_RS0105500, L236_RS0107960, WP_024123447.1, L236_RS0105475, WP_024120074.1, L236_RS0100365, L236_RS0117670, WP_024122991.1, WP_024120403.1, L236_RS0102300, L236_RS0119455

Subsystem: Thiamine metabolism